Organism: Rattus norvegicus

Inferred computationally, by protein orthology, from the curated human pathway; names of forms and residue numbers follow that pathway's proteins.

Steps:

Step 1: FAM20C phosphorylates FAM20C substrates
FAM20C:FAM20C substrates + 105 ATP -> FAM20C:Phosphorylated FAM20C substrates + 105 ADP
Compartment: endoplasmic reticulum lumen
Catalysed by: FAM20C:FAM20C substrates, protein serine/threonine kinase activity (active unit: FAM20C) (EC 2.7.11.-)
Activators (+): FAM20C:FAM20A
Where:
  FAM20C:FAM20C substrates = complex of FAM20C, FAM20C substrates
  FAM20C substrates = any of ADAM10, AFP, AHSG, ALB, AMBN, AMELX, AMTN, ANO8(2-1232), APLP2, APOA1, APOA2, APOA5, APOB(28-4563), APOE, Homologues of APOL1, APP(18-770), BMP15, BMP4, BPIFB2, C3(23-1663), Homologues of C4A, CDH2, CHGB, CHRDL1, CKAP4, CP, CSF1, CST3, Ccn1, DMP1, DNAJC3, ENAM, FBN1(45-2731), FGA, FGF23, FGG, FN1, FSTL1, FSTL3, FUCA2, GAS6, GOLM1, GPC3, HRC, Hsp90b1, IGFBP1, IGFBP3, IGFBP4, IGFBP5, IGFBP7, IL6, ITIH2, KNG1 (Kng2l1), KTN1, Megf11(22-1786), LGALS1, LTBP1, MATN3, MBTPS1, MELTF, MEN1, MEPE, MFGE8, MGAT4A, MIA3, MSLN, MXRA8, NOTUM, NUCB1, P4HB, PCSK9, PDIA6, Penk, PNPLA2, PRKCSH, PROC, PRSS23, QSOX1, RCN1, SCG2, SCG3, SDC2, Serpina1, Serpina10, Serpinc1(33-464), Serpind1, Sparcl1, SPP1, SPP2, STC2, TF, TGOLN2, TIMP1, Tmem132a, TNC, VCAN, VGF, VWA1, WFS1
  Homologues of APOL1 = any of APOL1 (Apol9a-Apol7a), Apol7bl1, A0A8I6AII9, A0A8I6AP14, LOC120093819, F1M512, Apol2, Apol9a
  Homologues of C4A = any of C4A, C4b(20-675)
  FAM20C:Phosphorylated FAM20C substrates = complex of FAM20C, FAM20C products
  FAM20C products = any of p-ADAM10 (Adam10), p-AFP (Afp), p-AHSG, p-ALB (Alb), p-AMBN, phospho-Amelx, p-AMTN, p-ANO8, p-APLP2 (Aplp2), phospho-Apoa1, phospho-Apoa2, phospho-Apoa5, phospho-Apob, p-APOE (Apoe), Homologues of p-APOL1, p-APP (App), phospho-Bmp15, p-BMP4, phospho-Bpifb2, p-C3, Homologues of p-C4A, p-CDH2 (Cdh2), p-CHGB, phospho-Chrdl1, phospho-Ckap4, p-CP (Cp), p-CSF1, p-CST3, phospho-Ccn1, p-DMP1, phospho-Dnajc3, p-ENAM, p-FBN1, p-FGA (Fga), phospho-Fgf23, p-FGG (Fgg), p-FN1, phospho-Fstl1, phospho-Fstl3, phospho-Fuca2, p-GAS6 (Gas6), p-GOLM1, p-GPC3, p-HRC, p-HSP90B1 (Hsp90b1), phospho-Igfbp1, phospho-Igfbp3, phospho-Igfbp4, phospho-Igfbp5, phospho-Igfbp7, p-IL6, p-ITIH2, p-KNG1 (Kng2l1), p-KTN1, phospho-Megf11, p-LGALS1 (Lgals1), phospho-Ltbp1, p-MATN3, phospho-Mbtps1, p-MELTF (Meltf), p-MEN1, p-MEPE, phospho-Mfge8, phospho-Mgat4a, p-MIA3, p-MSLN, phospho-Mxra8, phospho-Notum, p-NUCB1 (Nucb1), p-P4HB, phospho-Pcsk9, phospho-Pdia6, phospho-Penk, phospho-Pnpla2, phospho-Prkcsh, p-PROC, phospho-Prss23, p-QSOX1 (Qsox1), p-RCN1, p-SCG2, p-SCG3, p-SDC2, phospho-Serpina1, phospho-Serpina10, phospho-Serpinc1, phospho-Serpind1, p-SPARCL1 (Sparcl1), p-SPP1, p-SPP2, p-STC2, p-TF (Tf), phospho-Ttgn1 (Tgoln2), p-TIMP1 (Timp1), phospho-Tmem132a, p-TNC, p-VCAN, p-VGF, p-VWA1, p-WFS1
  p-ADAM10 (Adam10): with phosphorylated residue
  p-AFP (Afp): with phosphorylated residue
  p-AHSG: with phosphorylated residue
  p-ALB (Alb): with phosphorylated residue
  p-AMBN: with phosphorylated residue
  phospho-Amelx: with phosphorylated residue
  p-AMTN: with phosphorylated residue
  p-ANO8: with phosphorylated residue
  p-APLP2 (Aplp2): with phosphorylated residue
  phospho-Apoa1: with phosphorylated residue
  phospho-Apoa2: with phosphorylated residue
  phospho-Apoa5: with phosphorylated residue
  phospho-Apob: with phosphorylated residue
  p-APOE (Apoe): with phosphorylated residue
  Homologues of p-APOL1 = any of p-APOL1 (Apol9a-Apol7a), phospho-Apol7bl1, p-APOL1 homologue A0A8I6AII9, p-APOL1 homologue A0A8I6AP14, phospho-LOC120093819, p-APOL1 homologue F1M512, phospho-Apol2, phospho-Apol9a
  p-APOL1 (Apol9a-Apol7a): with phosphorylated residue
  phospho-Apol7bl1: with phosphorylated residue
  p-APOL1 homologue A0A8I6AII9: with phosphorylated residue
  p-APOL1 homologue A0A8I6AP14: with phosphorylated residue
  phospho-LOC120093819: with phosphorylated residue
  p-APOL1 homologue F1M512: with phosphorylated residue
  phospho-Apol2: with phosphorylated residue
  phospho-Apol9a: with phosphorylated residue
  p-APP (App): with phosphorylated residue
  phospho-Bmp15: with phosphorylated residue
  p-BMP4: with phosphorylated residue
  phospho-Bpifb2: with phosphorylated residue
  p-C3: with phosphorylated residue
  Homologues of p-C4A = any of p-C4A, phospho-C4b
  p-C4A: with phosphorylated residue
  phospho-C4b: with phosphorylated residue
  p-CDH2 (Cdh2): with phosphorylated residue
  p-CHGB: with phosphorylated residue
  phospho-Chrdl1: with phosphorylated residue
  phospho-Ckap4: with phosphorylated residue
  p-CP (Cp): with phosphorylated residue
  p-CSF1: with phosphorylated residue
  p-CST3: with phosphorylated residue
  phospho-Ccn1: with phosphorylated residue
  p-DMP1: with phosphorylated residue
  phospho-Dnajc3: with phosphorylated residue
  p-ENAM: with phosphorylated residue
  p-FBN1: with phosphorylated residue
  p-FGA (Fga): with phosphorylated residue
  phospho-Fgf23: with phosphorylated residue
  p-FGG (Fgg): with phosphorylated residue
  p-FN1: with phosphorylated residue
  phospho-Fstl1: with phosphorylated residue
  phospho-Fstl3: with phosphorylated residue
  phospho-Fuca2: with phosphorylated residue
  p-GAS6 (Gas6): with phosphorylated residue
  p-GOLM1: with phosphorylated residue
  p-GPC3: with phosphorylated residue
  p-HRC: with phosphorylated residue
  p-HSP90B1 (Hsp90b1): with phosphorylated residue
  phospho-Igfbp1: with phosphorylated residue
  phospho-Igfbp3: with phosphorylated residue
  phospho-Igfbp4: with phosphorylated residue
  phospho-Igfbp5: with phosphorylated residue
  phospho-Igfbp7: with phosphorylated residue
  p-IL6: with phosphorylated residue
  p-ITIH2: with phosphorylated residue
  p-KNG1 (Kng2l1): with phosphorylated residue
  p-KTN1: with phosphorylated residue
  phospho-Megf11: with phosphorylated residue
  p-LGALS1 (Lgals1): with phosphorylated residue
  phospho-Ltbp1: with phosphorylated residue
  p-MATN3: with phosphorylated residue
  phospho-Mbtps1: with phosphorylated residue
  p-MELTF (Meltf): with phosphorylated residue
  p-MEN1: with phosphorylated residue
  p-MEPE: with phosphorylated residue
  phospho-Mfge8: with phosphorylated residue
  phospho-Mgat4a: with phosphorylated residue
  p-MIA3: with phosphorylated residue
  p-MSLN: with phosphorylated residue
  phospho-Mxra8: with phosphorylated residue
  phospho-Notum: with phosphorylated residue
  p-NUCB1 (Nucb1): with phosphorylated residue
  p-P4HB: with phosphorylated residue
  phospho-Pcsk9: with phosphorylated residue
  phospho-Pdia6: with phosphorylated residue
  phospho-Penk: with phosphorylated residue
  phospho-Pnpla2: with phosphorylated residue
  phospho-Prkcsh: with phosphorylated residue
  p-PROC: with phosphorylated residue
  phospho-Prss23: with phosphorylated residue
  p-QSOX1 (Qsox1): with phosphorylated residue
  p-RCN1: with phosphorylated residue
  p-SCG2: with phosphorylated residue
  p-SCG3: with phosphorylated residue
  p-SDC2: with phosphorylated residue
  phospho-Serpina1: with phosphorylated residue
  phospho-Serpina10: with phosphorylated residue
  phospho-Serpinc1: with phosphorylated residue
  phospho-Serpind1: with phosphorylated residue
  p-SPARCL1 (Sparcl1): with phosphorylated residue
  p-SPP1: with phosphorylated residue
  p-SPP2: with phosphorylated residue
  p-STC2: with phosphorylated residue
  p-TF (Tf): with phosphorylated residue
  phospho-Ttgn1 (Tgoln2): with phosphorylated residue
  p-TIMP1 (Timp1): with phosphorylated residue
  phospho-Tmem132a: with phosphorylated residue
  p-TNC: with phosphorylated residue
  p-VCAN: with phosphorylated residue
  p-VGF: with phosphorylated residue
  p-VWA1: with phosphorylated residue
  p-WFS1: with phosphorylated residue
  FAM20C:FAM20A = complex of FAM20C, FAM20A
Evidence (PubMed): 22582013, 25789606, 26091039

Members (109): A0A8I6AII9, A0A8I6AP14, Adam10, Afp, Ahsg, Alb, Ambn, Amelx, Amtn, Ano8, Aplp2, Apoa1, Apoa2, Apoa5, Apob, Apoe, Apol2, Apol7bl1, Apol9a, Apol9a-Apol7a, App, Bmp15, Bmp4, Bpifb2, C3, C4a, C4b, Ccn1, Cdh2, Chgb, Chrdl1, Ckap4, Cp, Csf1, Cst3, Dmp1, Dnajc3, Enam, F1M512, Fam20a, Fam20c, Fbn1, Fga, Fgf23, Fgg, Fn1, Fstl1, Fstl3, Fuca2, Gas6, Golm1, Gpc3, Hrc, Hsp90b1, Igfbp1, Igfbp3, Igfbp4, Igfbp5, Igfbp7, Il6, Itih2, Kng2l1, Ktn1, LOC120093819, Lgals1, Ltbp1, Matn3, Mbtps1, Megf11, Meltf, Men1, Mepe, Mfge8, Mgat4a, Mia3, Msln, Mxra8, Notum, Nucb1, P4hb, Pcsk9, Pdia6, Penk, Pnpla2, Prkcsh, Proc, Prss23, Qsox1, Rcn1, Scg2, Scg3, Sdc2, Serpina1, Serpina10, Serpinc1, Serpind1, Sparcl1, Spp1, Spp2, Stc2, Tf, Tgoln2, Timp1, Tmem132a, Tnc, Vcan, Vgf, Vwa1, Wfs1

These steps make up the pathway: Post-translational protein phosphorylation
Reactome R-RNO-8957275

Parent pathway: Post-translational protein modification

Evidence (PubMed): 25862977